Clusters of the STRING functional association network
Organism: Bifidobacterium longum

Citrate cycle (TCA cycle), and L-lactate dehydrogenase: fabG (Probable 3-oxoacyl-[acyl-carrier protein] reductase); ldh1 (L-lactate dehydrogenase); sucC (succinyl-CoA synthetase beta chain); sucD (succinyl-CoA synthetase alpha chain); BL0783 (COG family: Plp-dependent aminotransferases); sdhA (SdhA); BL0939 (Probable iron sulfur protein associated with succinate dehydrogenase/f); ldh2 (Lactate dehydrogenase); acn (Aconitate hydratase); icd1 (Isocitrate dehydrogenase [NADP]); BL1533 (Hypothetical protein with possible biotin protein ligase catalytic dom); jadJ (JadJ); pccB (propionyl-CoA carboxylase beta chain); fas (Fas); gltA2 (GltA2)
Citrate cycle (TCA cycle): sucC (succinyl-CoA synthetase beta chain); sucD (succinyl-CoA synthetase alpha chain); sdhA (SdhA); BL0939 (Probable iron sulfur protein associated with succinate dehydrogenase/f); acn (Aconitate hydratase); icd1 (Isocitrate dehydrogenase [NADP]); gltA2 (GltA2)
Fatty acid biosynthetic process, and KR domain: fabG (Probable 3-oxoacyl-[acyl-carrier protein] reductase); BL1533 (Hypothetical protein with possible biotin protein ligase catalytic dom); jadJ (JadJ); pccB (propionyl-CoA carboxylase beta chain); fas (Fas)
Branched-chain amino acid biosynthesis: ilvB (IlvB); ilvN (AhaS); ilvC1 (Ketol-acid reductoisomerase); ilvC2 (Ketol-acid reductoisomerase); leuB (3-isopropylmalate dehydrogenase); leuC (3-isopropylmalate dehydratase large subunit); leuD (3-isopropylmalate dehydratase small subunit)
Chloroalkane and chloroalkene degradation, and Taurine and hypotaurine metabolism: pta (Phosphate acetyltransferase); ackA (Acetate kinase); BL1090 (Possible alcohol dehydrogenase); aldH (AldH); acyP (Possible acylphosphatase); adh2 (Adh2)
Nitrogen metabolism, and FAD/NAD(P)-binding domain: glnD (protein-pII); glnB (GlnB); amtP (Possible ammonium ion transporter); fprA (Probable ferredoxin/ferredoxin-NADP reductase); gdhA (NADP-Gdh); gltD (Glutamate synthase [NADPH] small subunit); gltB (Glutamate synthase [NADPH] large subunit); pdhD (PdhD); glnA1 (Glutamine synthetase 1); glnA2 (Glutamine synthetase 2)
Nitrogen metabolism: gdhA (NADP-Gdh); gltD (Glutamate synthase [NADPH] small subunit); pdhD (PdhD); glnA1 (Glutamine synthetase 1); glnA2 (Glutamine synthetase 2)
